Organism: Arachidicoccus soli. Proteins placed by automatic annotation (unreviewed entries).

Sub-pathway: GMP from XMP (L-Gln route)
Step 1 of 1: GMP synthase (glutamine-hydrolyzing) (EC 6.3.5.2). Genes: guaA (D6B99_02730, A0A386HLJ4)
  XMP + L-glutamine + ATP + H2O = GMP + L-glutamate + AMP + diphosphate + 2 H(+) [RHEA:11680]

Pathway: GMP biosynthesis (purine metabolism) in Arachidicoccus soli.
